DUMP biosynthesis in Plasmodium yoelii 17X

Class: Pyrimidine metabolism. Proteins placed by automatic annotation (unreviewed entries).

Sub-pathway: dUMP from dCTP (dUTP route)
Step 2 of 2: dUTP diphosphatase (EC 3.6.1.23). Genes: YYC_04527 (V7PHA4)
  dUTP + H2O = dUMP + diphosphate + H(+) [RHEA:10248]
